A KEGG organism pathway
Organism: Bacillus wiedmannii (Prokaryotes > Bacteria > Bacilli > Bacillus)
The steps and any description are KEGG's general ones. This genome's genes are matched to them by orthology.

Reactions
  3-[(3aS,4S,5R,7aS)-5-Hydroxy-7a-methyl-1-oxooctahydro-1H-inden-4-yl]-3-oxopropanoyl-CoA => Acetyl-CoA + (3aS,4S,5R,7aS)-5-Hydroxy-7a-methyl-1-oxooctahydro-1H-indene-4-carboxyl-CoA. 3-[(3aS,4S,5R,7aS)-5-Hydroxy-7a-methyl-1-oxooctahydro-1H-inden-4-yl]-3-oxopropanoyl-CoA + CoA <=> (3aS,4S,5R,7aS)-5-Hydroxy-7a-methyl-1-oxooctahydro-1H-indene-4-carboxyl-CoA + Acetyl-CoA (R13479, EC 2.3.1.16). Catalysed by acetyl-CoA acyltransferase: CT694_26780.
  9-Carboxy-6-methyl-3,7-dioxononanoyl-CoA => Acetyl-CoA + 7-Carboxy-4-methyl-5-oxoheptanoyl-CoA. 9-Carboxy-6-methyl-3,7-dioxononanoyl-CoA + CoA <=> 7-Carboxy-4-methyl-5-oxoheptanoyl-CoA + Acetyl-CoA (R13483, EC 2.3.1.16). Catalysed by acetyl-CoA acyltransferase: CT694_26780.
  3,24-Dioxocholest-4-en-26-oyl-CoA => Propanoyl-CoA + 3-Oxochol-4-en-24-oyl-CoA. 3,24-Dioxocholest-4-en-26-oyl-CoA + CoA <=> 3-Oxochol-4-en-24-oyl-CoA + Propanoyl-CoA (R13467, EC 2.3.1.16). Catalysed by acetyl-CoA acyltransferase: CT694_26780.
  3,22-Dioxochol-4-en-24-oyl-CoA => Acetyl-CoA + 3-Oxopregnene-20-carboxyl-CoA. 3,22-Dioxochol-4-en-24-oyl-CoA + CoA <=> 3-Oxopregnene-20-carboxyl-CoA + Acetyl-CoA (R13471, EC 2.3.1.16). Catalysed by acetyl-CoA acyltransferase: CT694_26780.

Compounds on the reference map, across all species
Pyruvate; Acetyl-CoA; Succinyl-CoA; Propanoyl-CoA; Cholesterol; Androstenedione; Propanal; Testosterone; Cholest-4-en-3-one; 5alpha-Androstane-3,17-dione; Dehydroepiandrosterone; 3,4-Dihydroxy-9,10-secoandrosta-1,3,5(10)-triene-9,17-dione; 3-Hydroxy-5,9,17-trioxo-4,5:9,10-disecoandrosta-1(10),2-dien-4-oate; 4-Hydroxy-2-oxohexanoic acid; Epiandrosterone; 2-Hydroxy-cis-hex-2,4-dienoate; 9alpha-Hydroxyandrosta-1,4-diene-3,17-dione; 3-Hydroxy-9,10-secoandrosta-1,3,5(10)-triene-9,17-dione; Androsta-1,4-diene-3,17-dione; 3-[(3aS,4S,7aS)-7a-Methyl-1,5-dioxo-octahydro-1H-inden-4-yl]propanoate; 5-Androstene-3,17-dione; 3-[(3aS,4S,7aS)-7a-Methyl-1,5-dioxo-octahydro-1H-inden-4-yl]propanoyl-CoA; (25R)-3-Oxocholest-4-en-26-oate; (25S)-3-Oxocholest-4-en-26-oyl-CoA; Delta4-Dafachronic acid; 3-Oxochol-4-en-24-oyl-CoA; 3-[(3aS,4S,5R,7aS)-5-Hydroxy-7a-methyl-1-oxooctahydro-1H-inden-4-yl]propanoyl-CoA; (2E)-3-[(3aS,4S,5R,7aS)-5-Hydroxy-7a-methyl-1-oxooctahydro-1H-inden-4-yl]prop-2-enoyl-CoA; 3-[(3aS,4S,5R,7aS)-5-Hydroxy-7a-methyl-1-oxooctahydro-1H-inden-4-yl]-3-hydroxypropanoyl-CoA; 3-[(3aS,4S,5R,7aS)-5-Hydroxy-7a-methyl-1-oxooctahydro-1H-inden-4-yl]-3-oxopropanoyl-CoA; (3aS,4S,5R,7aS)-5-Hydroxy-7a-methyl-1-oxooctahydro-1H-indene-4-carboxyl-CoA; (7aS)-7a-Methyl-1,5-dioxo-2,3,5,6,7,7a-hexahydro-1H-indene-4-carboxyl-CoA; 3-Oxocholest-4,24-dien-26-oyl-CoA; (25R)-3-Oxocholest-4-en-26-oyl-CoA; 24-Hydroxy-3-oxocholest-4-en-26-oyl-CoA; 3,24-Dioxocholest-4-en-26-oyl-CoA; 3-Oxochol-4,22-dien-24-oyl-CoA; (22S)-Hydroxy-3-oxochol-4-en-24-oyl-CoA; 3,22-Dioxochol-4-en-24-oyl-CoA; 3-Oxopregnene-20-carboxyl-CoA; 3-Oxo-4,17-pregnadiene-20-carboxyl-CoA; 17-Hydroxy-3-oxo-4-pregnene-20-carboxyl-CoA; (3R)-2-(2-carboxyethyl)-3-methyl-6-oxocyclohex-1-ene-1-carboxyl-CoA; 9-Carboxy-6-methyl-3,7-dioxononanoyl-CoA; 7-Carboxy-4-methyl-5-oxoheptanoyl-CoA; (2E)-7-Carboxy-4-methyl-5-oxohept-2-enoyl-CoA; 7-Carboxy-3-hydroxy-4-methyl-5-oxoheptanoyl-CoA; 7-Carboxy-4-methyl-3,5-dioxoheptanoyl-CoA; 5-Carboxy-2-methyl-3-oxopentanoyl-CoA

This pathway is Steroid degradation - Bacillus wiedmannii.
KEGG pathway bwd00984
Class: Metabolism > Xenobiotics biodegradation and metabolism

Related pathways
  Glycolysis / Gluconeogenesis; Citrate cycle (TCA cycle); Propanoate metabolism
